methylhalides biosynthesis (plants) in Aureococcus anophagefferens
Subsystem of phaeogem Aureococcus anophagefferens, a genome-scale metabolic model of Aureococcus anophagefferens. It holds 3 reactions and 1 gene.

1. AtHOL1 (RXN-11241)
   S-adenosyl-L-methionine + iodide → S-adenosyl-L-homocysteine + methyl iodide  (cytosol)
   Genes: EGB11781

2. RXN-11267
   chloride + S-adenosyl-L-methionine → S-adenosyl-L-homocysteine + methyl chloride  (cytosol)
   Genes: EGB11781

3. RXN-11268
   S-adenosyl-L-methionine + bromide → S-adenosyl-L-homocysteine + methyl bromide  (cytosol)
   Genes: EGB11781